Organism: Methylobacterium haplocladii. Proteins placed by automatic annotation (unreviewed entries).

Other members. Genes: deoD (MHA02_12600, A0A512IMK8)

Pathway: purine nucleoside salvage (purine metabolism) in Methylobacterium haplocladii.
